IGLC6: predicted functional interactions
Reactome functional interaction network. Organism: Homo sapiens.

- IGLC6 has a predicted functional interaction (classifier score) with IGHV1-18 (0.99), IGHV1-24 (0.99), IGHV1-45 (0.90), IGHV1-58 (0.90), IGHV1-69D (0.97), IGHV2-26 (0.98), IGHV3-15 (0.99), IGHV3-20 (0.96), IGHV3-21 (0.99), IGHV3-43 (0.97), IGHV3-49 (0.99), IGHV3-64 (0.93), IGHV3-66 (0.99), IGHV3-72 (0.97), IGHV3-73 (0.95), IGHV3-74 (0.99), IGHV4-28 (0.99), IGHV4-31 (0.98), IGHV4-4 (0.93), IGHV4-61 (0.98), IGHV5-51 (0.99), IGHV6-1 (0.98), IGKV1-27 (0.99), IGKV1-6 (0.99), IGKV1-8 (0.98), IGKV1-9 (0.99), IGKV1D-33 (0.95), IGKV1D-39 (0.98), IGKV1D-43 (0.89), IGKV1D-8 (0.99), IGKV2-24 (0.98), IGKV2-28 (0.94), IGKV2D-29 (0.94), IGKV3D-11 (0.98), IGKV3D-15 (0.99), IGKV3D-7 (0.89), IGKV6-21 (0.95), IGLL5 (0.95), IGLV3-10 (0.96), IGLV3-9 (0.99), IGLV9-49 (0.97), TNFRSF17 (0.90).